Colanic Acid Building Blocks Biosynthesis (SMP0449601)

Organism: Haemophilus haemolyticus M19501
Category: Metabolite Pathway / Metabolic
Propagated by homology from SMP0000967

Summary
The colonic acid building blocks biosynthesis starts with a Beta-D-Glucose undergoing a transport reaction mediated by a glucose PTS permease. The permease phosphorylates the Beta-D-Glucose, producing a Beta-D-Glucose 6-phosphate. This compound can either change to an Alpha-D-Glucose 6-phosphate spontaneously or into a fructose 6-phosphate through a glucose-6-phosphate isomerase. The latter compound can also be present in E.coli through the interaction of D-fructose and a mannose PTS permease which phosphorylate the D-fructose. Fructose 6-phosphate interacts in a reversible reaction with mannose-6-phosphate isomerase in order to produce a Alpha-D-mannose 6-phosphate. This compound can also be present in E.coli through the interaction of Alpha-D-mannose and a mannose PTS permease which phosphorylates the alpha-D-mannose. Alpha-D-mannose 6-phosphate interacts in a reversible reaction with a phosphomannomutase to produce a alpha-D-mannose 1-phosphate. This compound in turn with a hydrogen ion and gtp undergoes a reaction with a mannose-1-phosphate guanylyltransferase, releasing a pyrophosphate and producing a guanosine diphosphate mannose. Guanosine diphosphate mannose interacts with gdp-mannose 4,6-dehydratase releasing a water, and gdp-4-dehydro-6-deoxy-D-mannose. This compound in turn with hydrogen ion and NADPH interact with GDP-L-fucose synthase releasing NADP and producing a GDP-L-fucose. The Alpha-D-Glucose 6-phosphate interacts in a reversible reaction with phosphoglucomutase-1 to produce a alpha-D-glucose 1-phosphate. This in turn with UTP and hydrogen ion interact with UTP--glucose-1-phosphate uridyleltransferase releasing a pyrophosphate and UDP-glucose. UDP-glucose can either interact with galactose-1-phosphate uridylyltransferase to produce a UDP-galactose or in turn with NAD and water interact with UDP-glucose 6-dehydrogenase releasing a NADH and a hydrogen ion and producing a UDP-glucuronate. GDP-L-fucose, UDP-glucose, UDP-galactose and UDP-glucuronate are sugars that need to be activated in the form of nucleotide sugar prior to their assembly into colanic acid, also known as M antigen. Colanic acid is an extracellular polysaccharide which has been linked to a cluster of 19 genes(wca).

Reactions among these elements
1. α-D-glucose-1-phosphate + Uridine triphosphate + Hydrogen Ion => Pyrophosphate + Uridine diphosphate glucose; catalyst: UTP--glucose-1-phosphate uridylyltransferase
2. α-D-Mannose 6-phosphate <=> α-D-Mannose 1-phosphate; catalyst: phosphomannomutase
3. α-D-Mannose 6-phosphate => Fructose 6-phosphate; catalyst: mannose-6-phosphate isomerase
4. β-D-Glucose 6-phosphate => Glucose 6-phosphate

Proteins
Phosphoglucosamine mutase; 6-phosphogluconate dehydrogenase, decarboxylating; dTDP-glucose 4,6-dehydratase; Phosphomannomutase; UTP--glucose-1-phosphate uridylyltransferase; Methyltransferase; Mannose-6-phosphate isomerase; Lipopolysaccharide heptosyltransferase II; Phosphocarrier protein HPr; Sulfate transporter CysZ; ATP-binding/permease protein cydD; Biotin carboxyl carrier protein of acetyl-CoA carboxylase; Transporter; Glucose-specific phosphotransferase enzyme IIA component

Genes in the diagram
glmM, gnd, GG9_0655, GG9_1548, galU, GG9_0393, GG9_1142, GG9_0492, GG9_1524, rfaF, ptsH, cysZ, cydD, accB, GG9_0875, crr

Compounds and other labels in the diagram
D-Fructose; Fructose 6-phosphate; GDP-4-Dehydro-6-deoxy-D-mannose; GDP-L-fucose; Glucose 6-phosphate; Guanosine diphosphate mannose; Guanosine triphosphate; Hydrogen Ion; NAD; NADH; NADP; NADPH; Pyrophosphate; Uridine diphosphategalactose; Uridine diphosphate glucose; Uridine diphosphate glucuronic acid; Uridine triphosphate; Water; α-D-glucose-1-phosphate; α-D-mannose; α-D-mannose 1-phosphate; α-D-Mannose 6-phosphate; β-D-Glucose; β-D-Glucose 6-phosphate